Pathway: Fructose and mannose metabolism - Erythrobacteraceae bacterium WH01K
KEGG pathway ebk00051
Organism: Erythrobacteraceae bacterium WH01K (Prokaryotes > Bacteria > Alphaproteobacteria > unclassified Erythrobacteraceae)
The steps and any description are KEGG's general ones. This genome's genes are matched to them by orthology.
Only part of this genome's gene assignments is listed here.
Class: Metabolism > Carbohydrate metabolism

## Reactions
* D-Fructose 1,6-bisphosphate => D-Fructose 6-phosphate. D-Fructose 1,6-bisphosphate + H2O <=> D-Fructose 6-phosphate + Orthophosphate (R00762, EC 3.1.3.11). Catalysed by fructose-1,6-bisphosphatase II / sedoheptulose-1,7-bisphosphatase: glpX (PF049_01525).
* D-Glyceraldehyde 3-phosphate <=> Glycerone phosphate (R01015, EC 5.3.1.1). Catalysed by triosephosphate isomerase (TIM): tpiA (PF049_09405).
* D-Allose 6-phosphate <=> D-Allulose 6-phosphate (R09030, EC 5.3.1.6). Catalysed by ribose 5-phosphate isomerase B: rpiB (PF049_08645).
